Organism: Solanum lycopersicum
Source: MapMan bin assignment (MapMan store resource 539)

Genes assigned to this bin (2):
- ER69 (5-methyltetrahydropteroyltriglutamate--homocysteine methyltransferase)
- LOC101250617 (5-methyltetrahydropteroyltriglutamate--homocysteine methyltransferase)

MapMan bin: Amino acid metabolism > aspartate group amino acid biosynthesis > aspartate-derived amino acids > methionine > L-homocysteine S-methyltransferase activities > methyl-tetrahydrofolate-dependent methionine synthase
Identifier: 4.2.2.6.2.1
Parent bin: Amino acid metabolism > aspartate group amino acid biosynthesis > aspartate-derived amino acids > methionine > L-homocysteine S-methyltransferase activities
